Starch degradation in Linum usitatissimum

Organism: Linum usitatissimum. PlantSEED functional roles with their genes and reactions; genes were assigned by protein similarity to curated Arabidopsis enzymes.

Hexokinase (EC 2.7.1.1)
  genes: Lus10019038, Lus10005019, Lus10037588, Lus10012946, Lus10006843, Lus10038287, Lus10025815
  ATP + beta-D-Glucose <=> ADP + H+ + beta-D-Glucose 6-phosphate
  ATP + MANNOSE <=> ADP + H+ + D-mannose-6-phosphate
  ATP + alpha-D-Galactose <=> ADP + H+ + D-Galactose 1-phosphate
  ATP + alpha-D-Glucose <=> ADP + H+ + alpha-D-Glucose 6-phosphate
  ATP + beta-D-Fructose <=> ADP + H+ + beta-D-Fructose 6-phosphate
1,4-alpha-glucan phosphorylase (EC 2.4.1.1)
  genes: Lus10029643, Lus10037093, Lus10029644, Lus10042688, Lus10036892, Lus10001200
  Phosphate => Glucose-1-phosphate
Phosphoglucomutase (EC 5.4.2.2)
  genes: Lus10021777, Lus10003712, Lus10001596, Lus10034595, Lus10031669, Lus10027400
  Glucose-1-phosphate <=> alpha-D-Glucose 6-phosphate
Beta-amylase (EC 3.2.1.2)
  genes: Lus10035679, Lus10016615, Lus10022516, Lus10037846, Lus10030392, Lus10040134, Lus10001087, Lus10011035, Lus10003005, Lus10018842, Lus10017819, Lus10018491, Lus10039701, Lus10039702, Lus10033976, Lus10012804, Lus10023698, Lus10023700, Lus10004398, Lus10023699, Lus10004396
  H2O + CPD-13198 <=> Maltose + Amylopectin
  H2O => Maltose
  H2O => alpha-Maltose
  H2O + CPD-13198 <=> Maltose + Branched-Unphos-Amylopectin-Tails
Starch, water dikinase (EC 2.7.9.4)
  genes: Lus10029118, Lus10013044
  H2O + ATP + Starch <=> Phosphate + AMP + 6-Phosphogluco-Amylopectins
Phosphoglucan, water dikinase (EC 2.7.9.5)
  genes: Lus10032829, Lus10037434, Lus10041275
  H2O + ATP + 6-Phosphogluco-Amylopectins <=> Phosphate + AMP + 6-Phosphoglc-3-Phosphoglc-Amylopectins
4-alpha-glucanotransferase (amylomaltase) (EC 2.4.1.25)
  genes: Lus10035408, Lus10031010, Lus10035845, Lus10036628
  alpha-D-Glucose + Long-linear-glucans <=> 2 Short-glucans
  D-Glucose => Amylotriose
Alpha-amylase (EC 3.2.1.1)
  genes: Lus10021728, Lus10042655, Lus10037211, Lus10036717, Lus10030793, Lus10013270
  H2O + Long-linear-glucans <=> Short-glucans
  H2O + Starch <=> Large-branched-glucans
Starch debranching enzyme, pullulanase (EC 3.2.1.142)
  genes: Lus10000060, Lus10038675, Lus10037943
  H2O + Large-branched-glucans <=> Long-linear-glucans
Alpha-glucosidase (EC 3.2.1.20)
  genes: Lus10035671
  H2O + alpha-Maltose <=> 2 alpha-D-Glucose
Phosphoglucan phosphatase DSP4/SEX4 (EC 3.1.3.-)
  genes: Lus10037924, Lus10038652
  H2O + 6-Phosphogluco-Amylopectins <=> Phosphate + CPD-13198
Starch debranching enzyme, isoamylase (EC 3.2.1.68)
  genes: Lus10021586, Lus10017150, Lus10017149, Lus10036474
  H2O + Branched-Unphos-Amylopectin-Tails <=> Amylopectin + Linear-Malto-Oligosaccharides

Class: Carbohydrates

MetaCyc pathways covered: starch degradation II